Phospholipid biosynthesis in Nonomuraea ATCC 55076

Genome GCF_002057455.1 (Actinomycetota); 6 of 8 orthologous groups present.

- PlsC, 1-acyl-sn-glycerol-3-phosphate acyltransferase (COG0204; EC 2.3.1.51): BKM31_RS08735 (WP_230466062.1, 219 aa), BKM31_RS27520 (WP_080040918.1, 252 aa), BKM31_RS29040 (WP_080041158.1, 237 aa), BKM31_RS43540 (WP_230466578.1, 294 aa), BKM31_RS54100 (WP_080045545.1, 236 aa), BKM31_RS56980 (WP_080046032.1, 333 aa), BKM31_RS62160 (WP_268967007.1, 101 aa)
  a 1-acyl-sn-glycero-3-phosphate + an acyl-CoA = a 1,2-diacyl-sn-glycero-3-phosphate + CoA
- CdsA, CDP-diglyceride synthetase (COG0575; EC 2.7.7.41): BKM31_RS35715 (WP_186404881.1, 279 aa)
  a 1,2-diacyl-sn-glycero-3-phosphate + CTP + H(+) = a CDP-1,2-diacyl-sn-glycerol + diphosphate
- Cls, Phosphatidylserine/phosphatidylglycerophosphate/cardiolipin synthase (COG1502; EC 2.7.8.8): BKM31_RS04405 (WP_080036895.1, 524 aa), BKM31_RS20535 (WP_080039677.1, 428 aa)
  a CDP-1,2-diacyl-sn-glycerol + L-serine = a 1,2-diacyl-sn-glycero-3-phospho-L-serine + CMP + H(+)
- Psd, Phosphatidylserine decarboxylase (COG0688; EC 4.1.1.65): BKM31_RS05340 (WP_080037051.1, 203 aa)
  a 1,2-diacyl-sn-glycero-3-phospho-L-serine + H(+) = a 1,2-diacyl-sn-glycero-3-phosphoethanolamine + CO2
- PgsA, Phosphatidylglycerophosphate synthase (COG0558; EC 2.7.8.5): BKM31_RS04665 (WP_080036939.1, 209 aa), BKM31_RS24055 (WP_080040281.1, 194 aa), BKM31_RS34120 (WP_080042047.1, 190 aa), BKM31_RS39210 (WP_080042902.1, 255 aa), BKM31_RS40360 (WP_230465610.1, 296 aa), BKM31_RS64530 (WP_080041887.1, 513 aa), BKM31_RS64620 (WP_155128548.1, 472 aa)
  a CDP-1,2-diacyl-sn-glycerol + sn-glycerol 3-phosphate = a 1,2-diacyl-sn-glycero-3-phospho-(1'-sn-glycero-3'-phosphate) + CMP + H(+)
- PgpB, Membrane-associated phospholipid phosphatase (COG0671; EC 3.1.3.27): BKM31_RS30990 (WP_080041492.1, 228 aa), BKM31_RS30995 (WP_155128264.1, 246 aa), BKM31_RS37050 (WP_080042548.1, 252 aa)
  a 1,2-diacyl-sn-glycero-3-phospho-(1'-sn-glycero-3'-phosphate) + H2O = a 1,2-diacyl-sn-glycero-3-phospho-(1'-sn-glycerol) + phosphate
Not found in this genome: PlsB (COG2937), PgpA (COG1267)
